Mycolic acid biosynthesis - Dissulfurispira thermophila
KEGG pathway dtp00074
Organism: Dissulfurispira thermophila (Prokaryotes > Bacteria > Nitrospirota > Dissulfurispira)
Projected from a reference pathway through KEGG orthologs, so not all of it need apply to this organism.
Class: Metabolism > Lipid metabolism

Mycolic acids are alpha-alkyl, beta-hydroxy long-chain fatty acids, which are essential components of the cell walls of mycobacteria and related bacteria such as Nocardia and Rhodococcus. The structures of mycolic acids are composed of a meromycolic chain and an alpha-branch. Functional groups and carbon chain lengths vary depending on the genus, species and strain levels of bacteria. Corynebacteria also synthesize mycolic acids, called corynomycolic acids, which are shorter and less modified than mycobacterial mycolic acids. In mycobacteria, the biosynthetic pathway starts with de novo synthesis and elongation of fatty acids by FAS I and FAS II, respectively. FAS II products undergo further elongation, desaturation and modification to produce meromycolic acids, while carboxylation of very-long-chain acyl-CoA further elongated by FAS I yields carboxyacyl-CoA (alpha-branch). Mycolic beta-ketoester formed by condensation of the activated meromycolic chain and the carboxylated acyl chain, upon reduction, leads to the mature mycolate, TMM (trehalose monomycolate). Mycolyltransferase (Ag85) then catalyzes the transfer of a mycolate from TMM to the cell wall arabinogalactan and to other TMMs to form mAGP and TDM (trehalose dimycolate), respectively.

Reactions
Malonyl-CoA + Acyl-carrier protein => Malonyl-[acyl-carrier protein]. Malonyl-CoA + Acyl-carrier protein <=> CoA + Malonyl-[acyl-carrier protein] (R01626, EC 2.3.1.39). Catalysed by [acyl-carrier-protein] S-malonyltransferase: fabD (JZK55_10700).
Apo-[acyl-carrier protein] => Acyl-carrier protein. CoA + Apo-[acyl-carrier protein] <=> Adenosine 3',5'-bisphosphate + Acyl-carrier protein (R01625, EC 2.7.8.7). Catalysed by holo-[acyl-carrier protein] synthase: acpS (JZK55_10670).

Other genes on the map
acpP (JZK55_09070): acyl carrier protein [K02078]
